# Phytohormone action > brassinosteroid > perception and signal transduction > receptor complex > signalling protein kinase (BSK)

Organism: Brassica rapa
Source: MapMan bin assignment (PLAZA 5.0)

Genes assigned to this bin (21):
BraA01t00318Z, BraA01t00948Z, BraA01t02619Z, BraA01t04310Z, BraA02t05819Z, BraA03t12378Z, BraA03t12782Z, BraA03t13752Z, BraA03t14182Z, BraA04t16271Z, BraA05t22752Z, BraA06t27454Z, BraA07t31051Z, BraA08t33597Z, BraA09t35725Z, BraA09t36763Z, BraA09t37022Z, BraA09t37188Z, BraA10t42307Z, BraA10t43709Z, BraA10t45388Z

Identifier: 11.3.2.1.4
Parent bin: Phytohormone action > brassinosteroid > perception and signal transduction > receptor complex
